FMN biosynthesis in Acidihalobacter prosperus

Class: Cofactor biosynthesis. Proteins placed by automatic annotation (unreviewed entries).

Sub-pathway: FMN from riboflavin (ATP route)
Step 1 of 1: riboflavin kinase (EC 2.7.1.26); FAD synthase (EC 2.7.7.2). Genes: Thpro_021826 (A0A1A6C4L2)
  riboflavin + ATP = FMN + ADP + H(+) [RHEA:14357]
  FMN + ATP + H(+) = FAD + diphosphate [RHEA:17237]
